Pentose phosphate pathway in Sphingomonas pokkalii

Class: Carbohydrate degradation. Proteins placed by automatic annotation (unreviewed entries).

Sub-pathway: D-glyceraldehyde 3-phosphate and beta-D-fructose 6-phosphate from D-ribose 5-phosphate and D-xylulose 5-phosphate (non-oxidative stage)
Step 2 of 3: transaldolase (EC 2.2.1.2). Genes: fsa (DD559_01455, A0A2U0SA11)
  D-sedoheptulose 7-phosphate + D-glyceraldehyde 3-phosphate = D-erythrose 4-phosphate + beta-D-fructose 6-phosphate [RHEA:17053]

Sub-pathway: D-ribulose 5-phosphate from D-glucose 6-phosphate (oxidative stage)
Step 1 of 3: glucose-6-phosphate dehydrogenase (NADP(+)) (EC 1.1.1.49); glucose-6-phosphate dehydrogenase [NAD(P)(+)] (EC 1.1.1.363). Genes: zwf (DD559_07445, A0A2U0SCS9)
  D-glucose 6-phosphate + NADP(+) = 6-phospho-D-glucono-1,5-lactone + NADPH + H(+) [RHEA:15841]
Step 2 of 3: 6-phosphogluconolactonase (EC 3.1.1.31). Genes: pgl (DD559_07440, A0A2U0SCT4)
  6-phospho-D-glucono-1,5-lactone + H2O = 6-phospho-D-gluconate + H(+) [RHEA:12556]
